5-phospho-alpha-D-ribose 1-diphosphate biosynthesis in Microterricola viridarii

Class: Metabolic intermediate biosynthesis. Proteins placed by automatic annotation (unreviewed entries).

Sub-pathway: 5-phospho-alpha-D-ribose 1-diphosphate from D-ribose 5-phosphate (route I)
Step 1 of 1: ribose-phosphate diphosphokinase (EC 2.7.6.1). Genes: prs (AWU67_09860, A0A0X8E4Y7), prs (SAMN04489834_2902, A0A1H1XVV0)
  D-ribose 5-phosphate + ATP = 5-phospho-alpha-D-ribose 1-diphosphate + AMP + H(+) [RHEA:15609]
